1-deoxy-D-xylulose 5-phosphate biosynthesis in Salinarimonas soli

Class: Metabolic intermediate biosynthesis. Proteins placed by automatic annotation (unreviewed entries).

Other members. Genes: F0L46_24910 (A0A5B2V3B7)
